Fatty acid elongation - Artibeus jamaicensis (Jamaican fruit-eating bat)
KEGG pathway ajm00062
Organism: Artibeus jamaicensis (Jamaican fruit-eating bat) (Eukaryotes > Animals > Mammals > Chiroptera)
Derived from the reference map by orthology, which does not show that the pathway is active here.
Class: Metabolism > Lipid metabolism

Fatty acid elongation in mitochondria (module M00085, complete in this genome):
1. Acyl-CoA + Acetyl-CoA => 3-Oxoacyl-CoA. Acyl-CoA + Acetyl-CoA <=> CoA + 3-Oxoacyl-CoA (R00391, EC 2.3.1.16). Catalysed by acetyl-CoA acyltransferase 2: ACAA2 (119063650); acetyl-CoA acyltransferase: HADHB (119050403).
2. 3-Oxoacyl-CoA <=> (3S)-3-Hydroxyacyl-CoA. (3S)-3-Hydroxyacyl-CoA + NAD+ <=> 3-Oxoacyl-CoA + NADH + H+ (R01778, EC 1.1.1.211, 1.1.1.35). Catalysed by 3-hydroxyacyl-CoA dehydrogenase: HADH (119061439); enoyl-CoA hydratase / long-chain 3-hydroxyacyl-CoA dehydrogenase: HADHA (119050402).
3. (3S)-3-Hydroxyacyl-CoA <=> trans-2,3-Dehydroacyl-CoA. (3S)-3-Hydroxyacyl-CoA <=> trans-2,3-Dehydroacyl-CoA + H2O (R02685, EC 4.2.1.17). Catalysed by enoyl-CoA hydratase: ECHS1 (119059533); enoyl-CoA hydratase / long-chain 3-hydroxyacyl-CoA dehydrogenase: HADHA.
4. trans-2,3-Dehydroacyl-CoA => Acyl-CoA. Acyl-CoA + NADP+ <=> trans-2,3-Dehydroacyl-CoA + NADPH + H+ (R07162, EC 1.3.1.38). Catalysed by mitochondrial enoyl-[acyl-carrier protein] reductase / trans-2-enoyl-CoA reductase: MECR (119052221).
5. From the substrate of step 1: Butanoyl-CoA + Acetyl-CoA => 3-Oxohexanoyl-CoA. Acetyl-CoA + Butanoyl-CoA <=> CoA + 3-Oxohexanoyl-CoA (R01177, EC 2.3.1.16). Catalysed by acetyl-CoA acyltransferase 2: ACAA2; acetyl-CoA acyltransferase: HADHB.
6. 3-Oxohexanoyl-CoA <=> (S)-Hydroxyhexanoyl-CoA. (S)-Hydroxyhexanoyl-CoA + NAD+ <=> 3-Oxohexanoyl-CoA + NADH + H+ (R04748, EC 1.1.1.211, 1.1.1.35). Catalysed by 3-hydroxyacyl-CoA dehydrogenase: HADH; enoyl-CoA hydratase / long-chain 3-hydroxyacyl-CoA dehydrogenase: HADHA.
7. (S)-Hydroxyhexanoyl-CoA <=> trans-Hex-2-enoyl-CoA. (S)-Hydroxyhexanoyl-CoA <=> trans-Hex-2-enoyl-CoA + H2O (R04749, EC 4.2.1.17). Catalysed by enoyl-CoA hydratase: ECHS1; enoyl-CoA hydratase / long-chain 3-hydroxyacyl-CoA dehydrogenase: HADHA.
8. trans-Hex-2-enoyl-CoA => Hexanoyl-CoA. trans-Hex-2-enoyl-CoA + NADPH + H+ <=> Hexanoyl-CoA + NADP+ (R06985, EC 1.3.1.38). Catalysed by mitochondrial enoyl-[acyl-carrier protein] reductase / trans-2-enoyl-CoA reductase: MECR.
9. Hexanoyl-CoA + Acetyl-CoA => 3-Oxooctanoyl-CoA. Hexanoyl-CoA + Acetyl-CoA <=> CoA + 3-Oxooctanoyl-CoA (R04747, EC 2.3.1.16). Catalysed by acetyl-CoA acyltransferase 2: ACAA2; acetyl-CoA acyltransferase: HADHB.
10. 3-Oxooctanoyl-CoA <=> (S)-3-Hydroxyoctanoyl-CoA. (S)-3-Hydroxyoctanoyl-CoA + NAD+ <=> 3-Oxooctanoyl-CoA + NADH + H+ (R04745, EC 1.1.1.211, 1.1.1.35). Catalysed by 3-hydroxyacyl-CoA dehydrogenase: HADH; enoyl-CoA hydratase / long-chain 3-hydroxyacyl-CoA dehydrogenase: HADHA.
11. (S)-3-Hydroxyoctanoyl-CoA <=> trans-Oct-2-enoyl-CoA. (S)-3-Hydroxyoctanoyl-CoA <=> trans-Oct-2-enoyl-CoA + H2O (R04746, EC 4.2.1.17). Catalysed by enoyl-CoA hydratase: ECHS1; enoyl-CoA hydratase / long-chain 3-hydroxyacyl-CoA dehydrogenase: HADHA.
12. trans-Oct-2-enoyl-CoA => Octanoyl-CoA. Octanoyl-CoA + NADP+ <=> trans-Oct-2-enoyl-CoA + NADPH + H+ (R03776, EC 1.3.1.38). Catalysed by mitochondrial enoyl-[acyl-carrier protein] reductase / trans-2-enoyl-CoA reductase: MECR.
13. Octanoyl-CoA + Acetyl-CoA => 3-Oxodecanoyl-CoA. Octanoyl-CoA + Acetyl-CoA <=> CoA + 3-Oxodecanoyl-CoA (R03778, EC 2.3.1.16). Catalysed by acetyl-CoA acyltransferase 2: ACAA2; acetyl-CoA acyltransferase: HADHB.
14. 3-Oxodecanoyl-CoA <=> (S)-Hydroxydecanoyl-CoA. (S)-Hydroxydecanoyl-CoA + NAD+ <=> 3-Oxodecanoyl-CoA + NADH + H+ (R04743, EC 1.1.1.211, 1.1.1.35). Catalysed by 3-hydroxyacyl-CoA dehydrogenase: HADH; enoyl-CoA hydratase / long-chain 3-hydroxyacyl-CoA dehydrogenase: HADHA.
15. (S)-Hydroxydecanoyl-CoA <=> trans-Dec-2-enoyl-CoA. (S)-Hydroxydecanoyl-CoA <=> trans-Dec-2-enoyl-CoA + H2O (R04744, EC 4.2.1.17). Catalysed by enoyl-CoA hydratase: ECHS1; enoyl-CoA hydratase / long-chain 3-hydroxyacyl-CoA dehydrogenase: HADHA.
16. trans-Dec-2-enoyl-CoA => Decanoyl-CoA. Decanoyl-CoA + NADP+ <=> trans-Dec-2-enoyl-CoA + NADPH + H+ (R04753, EC 1.3.1.38). Catalysed by mitochondrial enoyl-[acyl-carrier protein] reductase / trans-2-enoyl-CoA reductase: MECR.
17. Decanoyl-CoA + Acetyl-CoA => 3-Oxododecanoyl-CoA. Decanoyl-CoA + Acetyl-CoA <=> CoA + 3-Oxododecanoyl-CoA (R04742, EC 2.3.1.16). Catalysed by acetyl-CoA acyltransferase 2: ACAA2; acetyl-CoA acyltransferase: HADHB.
18. 3-Oxododecanoyl-CoA <=> (S)-3-Hydroxydodecanoyl-CoA. (S)-3-Hydroxydodecanoyl-CoA + NAD+ <=> 3-Oxododecanoyl-CoA + NADH + H+ (R04741, EC 1.1.1.211, 1.1.1.35). Catalysed by 3-hydroxyacyl-CoA dehydrogenase: HADH; enoyl-CoA hydratase / long-chain 3-hydroxyacyl-CoA dehydrogenase: HADHA.
19. (S)-3-Hydroxydodecanoyl-CoA <=> 2-trans-Dodecenoyl-CoA. (S)-3-Hydroxydodecanoyl-CoA <=> 2-trans-Dodecenoyl-CoA + H2O (R04170, EC 4.2.1.17). Catalysed by enoyl-CoA hydratase: ECHS1; enoyl-CoA hydratase / long-chain 3-hydroxyacyl-CoA dehydrogenase: HADHA.
20. 2-trans-Dodecenoyl-CoA => Lauroyl-CoA. Lauroyl-CoA + NADP+ <=> 2-trans-Dodecenoyl-CoA + NADPH + H+ (R03856, EC 1.3.1.38). Catalysed by mitochondrial enoyl-[acyl-carrier protein] reductase / trans-2-enoyl-CoA reductase: MECR.
21. Lauroyl-CoA + Acetyl-CoA => 3-Oxotetradecanoyl-CoA. Lauroyl-CoA + Acetyl-CoA <=> CoA + 3-Oxotetradecanoyl-CoA (R03858, EC 2.3.1.16). Catalysed by acetyl-CoA acyltransferase 2: ACAA2; acetyl-CoA acyltransferase: HADHB.
22. 3-Oxotetradecanoyl-CoA <=> (S)-3-Hydroxytetradecanoyl-CoA. (S)-3-Hydroxytetradecanoyl-CoA + NAD+ <=> 3-Oxotetradecanoyl-CoA + NADH (R04739, EC 1.1.1.211, 1.1.1.35). Catalysed by 3-hydroxyacyl-CoA dehydrogenase: HADH; enoyl-CoA hydratase / long-chain 3-hydroxyacyl-CoA dehydrogenase: HADHA.
23. (S)-3-Hydroxytetradecanoyl-CoA <=> trans-Tetradec-2-enoyl-CoA. (S)-3-Hydroxytetradecanoyl-CoA <=> trans-Tetradec-2-enoyl-CoA + H2O (R04740, EC 4.2.1.17). Catalysed by enoyl-CoA hydratase: ECHS1; enoyl-CoA hydratase / long-chain 3-hydroxyacyl-CoA dehydrogenase: HADHA.
24. trans-Tetradec-2-enoyl-CoA => Tetradecanoyl-CoA. Tetradecanoyl-CoA + NADP+ <=> trans-Tetradec-2-enoyl-CoA + NADPH + H+ (R03989, EC 1.3.1.38). Catalysed by mitochondrial enoyl-[acyl-carrier protein] reductase / trans-2-enoyl-CoA reductase: MECR.
25. Tetradecanoyl-CoA + Acetyl-CoA => 3-Oxopalmitoyl-CoA. Tetradecanoyl-CoA + Acetyl-CoA <=> CoA + 3-Oxopalmitoyl-CoA (R03991, EC 2.3.1.16). Catalysed by acetyl-CoA acyltransferase 2: ACAA2; acetyl-CoA acyltransferase: HADHB.
26. 3-Oxopalmitoyl-CoA <=> (S)-3-Hydroxyhexadecanoyl-CoA. (S)-3-Hydroxyhexadecanoyl-CoA + NAD+ <=> 3-Oxopalmitoyl-CoA + NADH + H+ (R04737, EC 1.1.1.211, 1.1.1.35). Catalysed by 3-hydroxyacyl-CoA dehydrogenase: HADH; enoyl-CoA hydratase / long-chain 3-hydroxyacyl-CoA dehydrogenase: HADHA.
27. (S)-3-Hydroxyhexadecanoyl-CoA <=> trans-Hexadec-2-enoyl-CoA. (S)-3-Hydroxyhexadecanoyl-CoA <=> trans-Hexadec-2-enoyl-CoA + H2O (R04738, EC 4.2.1.17). Catalysed by enoyl-CoA hydratase: ECHS1; enoyl-CoA hydratase / long-chain 3-hydroxyacyl-CoA dehydrogenase: HADHA.
28. trans-Hexadec-2-enoyl-CoA => Palmitoyl-CoA. Palmitoyl-CoA + NADP+ <=> trans-Hexadec-2-enoyl-CoA + NADPH + H+ (R01278, EC 1.3.1.38). Catalysed by mitochondrial enoyl-[acyl-carrier protein] reductase / trans-2-enoyl-CoA reductase: MECR.

Further reactions:
  Palmitoyl-CoA => Hexadecanoic acid. Palmitoyl-CoA + H2O <=> CoA + Hexadecanoic acid (R01274, EC 3.1.2.2, 3.1.2.22). Catalysed by acyl-coenzyme A thioesterase 1/2/4: 119035528; palmitoyl-protein thioesterase: 119051303, PPT1 (119052255), PPT2 (119053734); acyl-coenzyme A thioesterase 7: ACOT7 (119055949).
  Malonyl-CoA + Very-long-chain acyl-CoA => Very-long-chain 3-oxoacyl-CoA. Very-long-chain acyl-CoA + Malonyl-CoA <=> Very-long-chain 3-oxoacyl-CoA + CO2 + CoA (R10825, EC 2.3.1.199). Catalysed by elongation of very long chain fatty acids protein 6: ELOVL6 (119057455); elongation of very long chain fatty acids protein 2: ELOVL2 (119054858); elongation of very long chain fatty acids protein 5: ELOVL5 (119059750); elongation of very long chain fatty acids protein 1: ELOVL1 (119052387); elongation of very long chain fatty acids protein 3: ELOVL3 (119059680); elongation of very long chain fatty acids protein 4: ELOVL4 (119047449); elongation of very long chain fatty acids protein 7: ELOVL7 (119046956).
  Very-long-chain 3-oxoacyl-CoA => Very-long-chain (3R)-3-hydroxyacyl-CoA. Very-long-chain (3R)-3-hydroxyacyl-CoA + NADP+ <=> Very-long-chain 3-oxoacyl-CoA + NADPH + H+ (R10826, EC 1.1.1.330). Catalysed by 17beta-estradiol 17-dehydrogenase / very-long-chain 3-oxoacyl-CoA reductase: HSD17B12 (119064415).
  Very-long-chain (3R)-3-hydroxyacyl-CoA => Very-long-chain trans-2,3-dehydroacyl-CoA. Very-long-chain (3R)-3-hydroxyacyl-CoA <=> Very-long-chain trans-2,3-dehydroacyl-CoA + H2O (R10827, EC 4.2.1.134). Catalysed by very-long-chain (3R)-3-hydroxyacyl-CoA dehydratase: HACD2 (119039515), HACD1 (119045200), HACD4 (119055663), HACD3 (119057054).
  Very-long-chain trans-2,3-dehydroacyl-CoA => Long-chain acyl-CoA. Very-long-chain acyl-CoA + NADP+ <=> Very-long-chain trans-2,3-dehydroacyl-CoA + NADPH + H+ (R10828, EC 1.3.1.93). Catalysed by very-long-chain enoyl-CoA reductase: TECR (119049699).
  Long-chain acyl-CoA => Long-chain fatty acid. Long-chain acyl-CoA + H2O <=> Long-chain fatty acid + CoA (R09450, EC 3.1.2.2). Catalysed by acyl-coenzyme A thioesterase 1/2/4: 119035528; acyl-coenzyme A thioesterase THEM4: THEM4 (119048123); acyl-coenzyme A thioesterase 7: ACOT7; acyl-coenzyme A thioesterase THEM5: THEM5 (119048125); acyl-coenzyme A thioesterase MBLAC2: MBLAC2 (119059790).

Modules complete in this genome:
  Fatty acid elongation in endoplasmic reticulum (M00415)
  Fatty acid elongation in mitochondria (M00085)
